# Glycerolipid metabolism - Lactiplantibacillus brownii
KEGG pathway lbs00561
Organism: Lactiplantibacillus brownii (Prokaryotes > Bacteria > Bacilli > Lactiplantibacillus)
Derived from the reference map by orthology, which does not show that the pathway is active here.
Only part of this genome's gene assignments is listed here.
Class: Metabolism > Lipid metabolism

## Reactions
- Glycerol => sn-Glycerol 3-phosphate. ATP + Glycerol <=> ADP + sn-Glycerol 3-phosphate (R00847, EC 2.7.1.30). Catalysed by glycerol kinase: glpK2 (MH1LPH_06490).
- Acyl phosphate + sn-Glycerol 3-phosphate => 1-Acyl-sn-glycerol 3-phosphate. Acyl phosphate + sn-Glycerol 3-phosphate <=> 1-Acyl-sn-glycerol 3-phosphate + Orthophosphate (R12241, EC 2.3.1.275). Catalysed by acyl phosphate:glycerol-3-phosphate acyltransferase: plsY (MH1LPH_14080).
- Diglucosyldiacylglycerol => Glycerophosphoglycoglycerolipid. Phosphatidylglycerol + Diglucosyldiacylglycerol <=> 1,2-Diacyl-sn-glycerol + Glycerophosphoglycoglycerolipid (R05081, EC 2.7.8.20). Catalysed by lipoteichoic acid synthase: MH1LPH_10130, MH1LPH_19810.
- 1,2-Diacyl-sn-glycerol => 1,2-Diacyl-3-alpha-D-glucosyl-sn-glycerol. UDP-glucose + 1,2-Diacyl-sn-glycerol <=> UDP + 1,2-Diacyl-3-alpha-D-glucosyl-sn-glycerol (R10850, EC 2.4.1.337). Catalysed by 1,2-diacylglycerol 3-alpha-glucosyltransferase: MH1LPH_10070.
- alpha-Kojibiosyldiacylglycerol => Glycerophosphoglycoglycerolipid. Phosphatidylglycerol + alpha-Kojibiosyldiacylglycerol <=> 1,2-Diacyl-sn-glycerol + Glycerophosphoglycoglycerolipid (R10849, EC 2.7.8.20). Catalysed by lipoteichoic acid synthase: MH1LPH_10130, MH1LPH_19810.
- D-Glycerate => 2-Phospho-D-glycerate. D-Glycerate + ATP <=> 2-Phospho-D-glycerate + ADP (R08572, EC 2.7.1.165). Catalysed by glycerate 2-kinase: glyK (MH1LPH_25660).
- Acyl-[acyl-carrier protein] => Acyl phosphate. Acyl-[acyl-carrier protein] + Orthophosphate <=> Acyl phosphate + Acyl-carrier protein (R12240, EC 2.3.1.274). Catalysed by phosphate acyltransferase: plsX (MH1LPH_12770).
